A KEGG organism pathway
Organism: Apilactobacillus apinorum (Prokaryotes > Bacteria > Bacilli > Apilactobacillus)
The steps and any description are KEGG's general ones. This genome's genes are matched to them by orthology.

Genes:
AAPFHON13_08710: Putative uncharacterized protein [K07462; EC 3.1.-.-]
AAPFHON13_00130: B807_160 Single-stranded DNA-binding protein [K03111]
AAPFHON13_00050: recF DNA replication and repair protein RecF [K03629]
AAPFHON13_07730: recO DNA repair protein RecO [K03584]
AAPFHON13_03660: recR Recombination protein RecR [K06187]
AAPFHON13_05130: recA Protein RecA [K03553]
AAPFHON13_06070: DNA polymerase [K02335; EC 2.7.7.7]
AAPFHON13_05180: ruvA Holliday junction ATP-dependent DNA helicase RuvA [K03550]
AAPFHON13_05190: ruvB Holliday junction ATP-dependent DNA helicase RuvB [K03551; EC 5.6.2.4]
AAPFHON13_06810: recG ATP-dependent DNA helicase recG [K03655; EC 5.6.2.4]
AAPFHON13_09050: ATP-dependent DNA helicase, RecD/TraA family [K03581; EC 3.1.11.5]
AAPFHON13_07630: DNA-directed DNA polymerase III, alpha chain [K02337; EC 2.7.7.7]
AAPFHON13_08110: polC DNA polymerase III PolC-type [K03763; EC 2.7.7.7]
AAPFHON13_00020: dnaN DNA polymerase III subunit beta [K02338; EC 2.7.7.7]
AAPFHON13_03640: dnaX DNA polymerase III subunit gamma/tau [K02343; EC 2.7.7.7]
AAPFHON13_08850: DNA polymerase III, delta subunit [K02340; EC 2.7.7.7]
AAPFHON13_03700: DNA polymerase III, delta' subunit [K02341; EC 2.7.7.7]
AAPFHON13_04150: Putative uncharacterized protein [K02342; EC 2.7.7.7]
AAPFHON13_06920: priA Helicase, primosomal protein N [K04066; EC 5.6.2.4]

This pathway is Homologous recombination - Apilactobacillus apinorum.
KEGG pathway aapn03440
Class: Genetic Information Processing > Replication and repair
